Adenosylcobalamin biosynthesis in Pseudomonas deceptionensis

Class: Cofactor biosynthesis. Proteins placed by automatic annotation (unreviewed entries).

Sub-pathway: cob(II)yrinate a,c-diamide from sirohydrochlorin (anaerobic route)
Step 6 of 10: cobalt-precorrin-5B (C(1))-methyltransferase (EC 2.1.1.195). Genes: cbiD (SAMN04489800_0309, A0A0J6GBZ1)
  Co-precorrin-5B + S-adenosyl-L-methionine = Co-precorrin-6A + S-adenosyl-L-homocysteine [RHEA:26285]

Sub-pathway: precorrin-2 from uroporphyrinogen III
Step 1 of 1: uroporphyrinogen-III C-methyltransferase (EC 2.1.1.107); precorrin-2 dehydrogenase (EC 1.3.1.76); sirohydrochlorin ferrochelatase (EC 4.99.1.4). Genes: cysG (SAMN04489800_2406, A0A0J6GGM0)
  uroporphyrinogen III + 2 S-adenosyl-L-methionine = precorrin-2 + 2 S-adenosyl-L-homocysteine + H(+) [RHEA:32459]
  precorrin-2 + NAD(+) = sirohydrochlorin + NADH + 2 H(+) [RHEA:15613]
  siroheme + 2 H(+) = sirohydrochlorin + Fe(2+) [RHEA:24360]

Sub-pathway: cob(II)yrinate a,c-diamide from precorrin-2 (aerobic route)
Step 1 of 10: precorrin-2 C(20)-methyltransferase (EC 2.1.1.130). Genes: SAMN04489800_0305 (A0A0J6GCS1)
  precorrin-2 + S-adenosyl-L-methionine = precorrin-3A + S-adenosyl-L-homocysteine + H(+) [RHEA:16841]
Step 9 of 10: hydrogenobyrinic acid a,c-diamide synthase (glutamine-hydrolyzing) (EC 6.3.5.9). Genes: cobB (SAMN04489800_2021, A0A0J6GGL7)
  hydrogenobyrinate + 2 L-glutamine + 2 ATP + 2 H2O = hydrogenobyrinate a,c-diamide + 2 L-glutamate + 2 ADP + 2 phosphate + 2 H(+) [RHEA:12544]

Sub-pathway: adenosylcobalamin from cob(II)yrinate a,c-diamide
Step 2 of 7: corrinoid adenosyltransferase (EC 2.5.1.17). Genes: SAMN04489800_4304 (A0A0J6GDI6)
  2 cob(II)yrinate a,c diamide + reduced [electron-transfer flavoprotein] + 2 ATP = 2 adenosylcob(III)yrinate a,c-diamide + 2 triphosphate + oxidized [electron-transfer flavoprotein] + 3 H(+) [RHEA:11528]
  2 cob(II)alamin + reduced [electron-transfer flavoprotein] + 2 ATP = 2 adenosylcob(III)alamin + 2 triphosphate + oxidized [electron-transfer flavoprotein] + 3 H(+) [RHEA:28671]
Step 2 of 7: corrinoid adenosyltransferase (EC 2.5.1.17). Genes: SAMN04489800_2020 (A0A0J6GHD5)
  2 cob(II)alamin + reduced [electron-transfer flavoprotein] + 2 ATP = 2 adenosylcob(III)alamin + 2 triphosphate + oxidized [electron-transfer flavoprotein] + 3 H(+) [RHEA:28671]
  2 cob(II)yrinate a,c diamide + reduced [electron-transfer flavoprotein] + 2 ATP = 2 adenosylcob(III)yrinate a,c-diamide + 2 triphosphate + oxidized [electron-transfer flavoprotein] + 3 H(+) [RHEA:11528]
Step 5 of 7: adenosylcobinamide-phosphate guanylyltransferase (EC 2.7.7.62); adenosylcobinamide kinase (EC 2.7.1.156). Genes: SAMN04489800_2026 (A0A0J6GGL2)
  adenosylcob(III)inamide phosphate + GTP + H(+) = adenosylcob(III)inamide-GDP + diphosphate [RHEA:22712]
  adenosylcob(III)inamide + ATP = adenosylcob(III)inamide phosphate + ADP + H(+) [RHEA:15769]
  adenosylcob(III)inamide + GTP = adenosylcob(III)inamide phosphate + GDP + H(+) [RHEA:15765]
Step 7 of 7: adenosylcobinamide-GDP ribazoletransferase (EC 2.7.8.26). Genes: cobS (SAMN04489800_2029, A0A0J6GIB8)
  alpha-ribazole + adenosylcob(III)inamide-GDP = adenosylcob(III)alamin + GMP + H(+) [RHEA:16049]
  alpha-ribazole 5'-phosphate + adenosylcob(III)inamide-GDP = adenosylcob(III)alamin 5'-phosphate + GMP + H(+) [RHEA:23560]

Not placed at a step:
Member: threonine-phosphate decarboxylase (EC 4.1.1.81). Genes: SAMN04489800_2024 (A0A0J6GIC4)
  O-phospho-L-threonine + H(+) = (R)-1-aminopropan-2-yl phosphate + CO2 [RHEA:11492]
Other members. Genes: SAMN04489800_0306 (A0A0J6G360), cobD (SAMN04489800_2023, A0A0J6G9F6), SAMN04489800_0308 (A0A0J6GAQ8), SAMN04489800_0304 (A0A0J6GBY4), SAMN04489800_0310 (A0A0J6GCS6), cobQ (SAMN04489800_2025, A0A0J6GHD3), SAMN04489800_3042 (A0A0J6J9K1)
